MapMan bin: Photosynthesis > photophosphorylation > photosystem II > assembly > assembly factor (RBD1)
Species: Solanum lycopersicum
Database: MapMan bin assignment (MapMan store resource 539)
Identifier: 1.1.1.3.14
Parent bin: Photosynthesis > photophosphorylation > photosystem II > assembly

Genes assigned to this bin (1):
- LOC101245698 (uncharacterized LOC101245698)
